Organism: Allostigmatella aurantiaca. Proteins placed by automatic annotation (unreviewed entries).

Sub-pathway: UDP from UMP (UMPK route)
Step 1 of 1: UMP kinase (EC 2.7.4.22). Genes: pyrH (SAMN05444354_107307, A0A1H7S468)
  UMP + ATP = UDP + ADP [RHEA:24400]

Sub-pathway: CTP from UDP
Step 2 of 2: CTP synthase (glutamine hydrolyzing) (EC 6.3.4.2). Genes: pyrG (SAMN05444354_10943, A0A1H7TMH4)
  UTP + L-glutamine + ATP + H2O = CTP + L-glutamate + ADP + phosphate + 2 H(+) [RHEA:26426]
  UTP + NH4(+) + ATP = CTP + ADP + phosphate + 2 H(+) [RHEA:16597]
  L-glutamine + H2O = L-glutamate + NH4(+) [RHEA:15889]

Pathway: CTP biosynthesis via de novo pathway (pyrimidine metabolism) in Allostigmatella aurantiaca.
